Clusters of the STRING functional association network
Organism: Cronobacter dublinensis subsp. dublinensis LMG 23823

Mixed, incl. Riboflavin metabolism, and Pantothenate biosynthetic process: ALB65203.1, birA, folP, ALB65560.1, panD, panC, panB, ALB65658.1, ALB65853.1, nrdR, ribD, ribH, ALB66214.1, ALB66624.1, ribA, ALB67241.1, ribB, folB, ALB68612.1
Riboflavin metabolic process, and Sucrose-6F-phosphate phosphohydrolase: ALB65203.1, ALB65560.1, ALB65853.1, nrdR, ribD, ribH, ALB66214.1, ALB66624.1, ribA, ribB
Riboflavin biosynthesis: ribD, ribH, ALB66624.1, ribA, ribB
rRNA-binding: rpsB, rpsD, rpsK, rpsM, rplO, rpmD, rpsE, rplR, rplF, rpsH, rpsN, rplE, rplX, rplN, rpsQ, rpmC, rplP, rpsC, rplV, rpsS, rplB, rplW, rplD, rplC, rpsJ, fusA, rpsG, rpsL
Pantothenate biosynthetic process, and Folate biosynthesis: folP, panD, panC, panB, ALB65658.1, folB
rRNA-binding: rpsB, rpsD, rpsK, rpsM, rpsE, rplF, rpsH, rpsN, rplE, rplN, rpsQ, rplP, rpsC, rpsS, rplB, rplD, rpsJ
Coenzyme A metabolic process, and Protein phosphopantetheinylation: coaA, ALB65847.1, acpS, coaD, ALB68691.1
Small ribosomal subunit, and rRNA-binding: rpsB, rpsD, rpsK, rpsM, rpsN, rpsQ, rpsC, rpsS, rplD, rpsJ
Pyridine nucleotide biosynthetic process, and NAD(P)+ transhydrogenase activity: sthA, nudC, ALB65518.1, ALB65633.1, ALB65814.1, nadD, nadA, ALB66125.1, pncB, cobB, ALB66496.1, nadE, pntA, pntB, ALB67541.1, ALB67786.1, ppnK, ALB67941.1, ALB68439.1, ALB68441.1, ALB68442.1, ALB68443.1, ALB68444.1
Nicotinate and nicotinamide metabolism: sthA, nudC, ALB65518.1, ALB65633.1, nadD, nadA, ALB66125.1, pncB, cobB, ALB66496.1, nadE, pntA, pntB, ALB67786.1, ppnK, ALB68439.1
Nicotinate and nicotinamide metabolism: sthA, nudC, ALB65518.1, nadD, cobB, nadE, pntA, pntB, ppnK, ALB68439.1
Nicotinamide nucleotide biosynthetic process: ALB65518.1, nadD, cobB, nadE, ppnK
rRNA-binding: rpsN, rpsQ, rpsC, rpsS, rplD
Pyruvate metabolism, and Valine, leucine and isoleucine biosynthesis: ALB65167.1, ilvM, ilvE, ilvD, ilvA, ilvC, fadA, fadB, ALB65289.1, leuD, leuC, leuB, leuA, ALB65604.1, ilvH, aceE, aceF, ALB68777.1, fadE, ALB65768.1, leuA-2, ALB66248.1, pflA, ALB66272.1, ALB66326.1, ALB66550.1, ALB66551.1, ALB66564.1, ALB66715.1, ALB66754.1, ldh, ALB66891.1, ALB66894.1, ALB66951.1, ALB66952.1, ALB66994.1, ALB67209.1, dld, ackA, ALB67576.1, fadJ, fadI, ALB67628.1, ALB67629.1, ALB67630.1, ALB67632.1, ALB67691.1, ALB67799.1, ALB68045.1, acs, avtA
Pyruvate metabolism, and Valine, leucine and isoleucine biosynthesis: ALB65167.1, ilvM, ilvE, ilvD, ilvA, ilvC, fadA, fadB, ALB65289.1, leuD, leuC, leuB, leuA, ALB65604.1, ilvH, aceE, aceF, ALB68777.1, fadE, ALB65768.1, leuA-2, ALB66248.1, pflA, ALB66272.1, ALB66326.1, ALB66550.1, ALB66551.1, ALB66564.1, ALB66715.1, ldh, ALB66891.1, ALB66894.1, ALB66951.1, ALB66952.1, ALB66994.1, ALB67209.1, dld, ackA, ALB67576.1, fadJ, fadI, ALB67691.1, ALB67799.1, ALB68045.1, acs, avtA
Valine, leucine and isoleucine biosynthesis, and Pyruvate kinase activity: ALB65167.1, ilvM, ilvE, ilvD, ilvA, ilvC, leuD, leuC, leuB, leuA, ALB65604.1, ilvH, leuA-2, ALB66248.1, ALB66550.1, ALB66551.1, ALB66564.1, ldh, ALB66891.1, ALB67209.1, dld, ALB67691.1, ALB67799.1, avtA
Branched-chain amino acid metabolic process, and Pyruvate kinase activity: ALB65167.1, ilvM, ilvA, ilvC, leuD, leuC, leuB, leuA, ALB65604.1, ilvH, ALB66248.1, ALB66564.1, ldh, ALB66891.1, ALB67209.1, dld, ALB67691.1, ALB67799.1
Isoleucine metabolic process: ALB65167.1, ilvM, ilvA, ilvC, ALB65604.1, ilvH
Pyruvate kinase activity, and Malate metabolic process: ALB66564.1, ldh, ALB66891.1, ALB67209.1, ALB67691.1
Propanoate metabolism, and Fatty acid degradation: fadA, fadB, ALB65289.1, aceE, aceF, ALB68777.1, fadE, ALB65768.1, pflA, ALB66272.1, ALB66326.1, ALB66715.1, ALB66894.1, ALB66951.1, ALB66952.1, ALB66994.1, ackA, ALB67576.1, fadJ, fadI, ALB68045.1, acs
Valine, leucine and isoleucine degradation, and Taurine and hypotaurine metabolism: fadA, fadB, ALB65289.1, fadE, ALB65768.1, ALB66326.1, ackA, ALB67576.1, fadJ, fadI, ALB68045.1, acs
Lipid oxidation: fadB, fadE, fadJ, fadI, ALB68045.1
Pyruvate, and Glycine radical: aceE, aceF, ALB68777.1, pflA, ALB66272.1, ALB66715.1, ALB66894.1, ALB66951.1, ALB66952.1, ALB66994.1
Glycyl-radical enzyme activating activity, and Organic radical: pflA, ALB66272.1, ALB66951.1, ALB66952.1, ALB66994.1
Secondary alcohol metabolic process, and Butanoate metabolism: ALB66754.1, ALB67628.1, ALB67629.1, ALB67630.1, ALB67632.1
Mixed, incl. Malate dehydrogenase activity, and Formate dehydrogenase (cytochrome-c-553) activity: fdhE, ALB65109.1, ALB65110.1, ALB65111.1, ALB65112.1, mqo, mdh, maeA, ALB66667.1, fumC
Formate dehydrogenase (cytochrome-c-553) activity, and Formate oxidation: fdhE, ALB65109.1, ALB65110.1, ALB65111.1, ALB65112.1
Malate dehydrogenase activity, and Fumarate hydratase activity: mqo, mdh, maeA, ALB66667.1, fumC
Hydroxypyruvate reductase activity, and Glyoxylate cycle: ALB65021.1, ghrA, ALB68380.1, ALB68381.1, ghrB
Oxidative phosphorylation, and Tricarboxylic acid cycle: gabD, ALB65374.1, ALB65641.1, cyoE, ALB65870.1, ALB65871.1, ALB65872.1, ALB65873.1, gltA, sdhC, sdhD, sdhA, sdhB, ALB66110.1, ALB66111.1, sucC, sucD, ALB66298.1, ALB66460.1, ALB66802.1, ALB66961.1, ALB67137.1, ALB67357.1, nuoN, ALB67558.1, ALB67559.1, nuoK, ALB67561.1, nuoI, nuoH, ALB68872.1, ALB67564.1, ALB67565.1, nuoC, nuoB, nuoA, ALB67569.1, ALB67773.1, ALB68292.1, ALB68293.1, frdC, frdD, ALB68531.1, ALB68587.1
Oxidoreduction-driven active transmembrane transporter activity, and Quinone: ALB65374.1, cyoE, ALB65870.1, ALB65871.1, ALB65872.1, ALB65873.1, ALB67137.1, nuoN, ALB67558.1, ALB67559.1, nuoK, ALB67561.1, nuoI, nuoH, ALB68872.1, ALB67564.1, ALB67565.1, nuoC, nuoB, nuoA, ALB67773.1, ALB68587.1
rRNA-binding: rpsE, rplF, rpsH, rplE, rplN
Quinone, and Proton-conducting membrane transporter: nuoN, ALB67558.1, ALB67559.1, nuoK, ALB67561.1, nuoI, nuoH, ALB68872.1, ALB67564.1, ALB67565.1, nuoC, nuoB, nuoA
Ubiquinone: nuoN, ALB67558.1, ALB67559.1, nuoK, ALB67561.1, nuoH, nuoB, nuoA
Cytochrome bo3 ubiquinol oxidase activity: cyoE, ALB65870.1, ALB65871.1, ALB65872.1, ALB65873.1
Citrate cycle (TCA cycle): ALB65641.1, gltA, sdhC, sdhD, sdhA, sdhB, ALB66110.1, ALB66111.1, sucC, sucD, ALB66298.1, ALB66460.1, ALB66961.1, ALB67569.1, ALB68292.1, ALB68293.1, frdC, frdD
Succinate dehydrogenase activity, and Fumarate reductase (menaquinone): sdhC, sdhD, sdhA, sdhB, ALB68292.1, ALB68293.1, frdC, frdD
Tricarboxylic acid cycle, and Citrate dehydratase activity: ALB65641.1, gltA, ALB66110.1, ALB66111.1, sucC, sucD, ALB66460.1, ALB66961.1
Mixed, incl. Fatty acid biosynthesis, and Acyl carrier activity: ALB65284.1, ALB65285.1, accA, fabA, fabH, ALB66418.1, fabG, acpP, ALB66421.1, ALB66944.1, ALB67103.1, accD, ALB67601.1, ALB68548.1, ALB68549.1, ALB68550.1, ALB68551.1, ALB68552.1, acpP-2, ALB68554.1, ALB68555.1, ALB68556.1, ALB68557.1, ALB68558.1, ALB68559.1, ALB68560.1, ALB68561.1, ALB68562.1, ALB68563.1, fabG-2, ALB68565.1, ALB68566.1
Mixed, incl. Fatty acid biosynthetic process, and Acetate metabolic process: ALB68550.1, ALB68551.1, ALB68552.1, acpP-2, ALB68554.1, ALB68555.1, ALB68556.1, ALB68557.1, ALB68558.1, ALB68559.1, ALB68560.1, ALB68561.1, ALB68562.1, ALB68563.1, fabG-2, ALB68565.1
